A KEGG organism pathway
Organism: Loigolactobacillus backii (Prokaryotes > Bacteria > Bacilli > Loigolactobacillus)
Projected from a reference pathway through KEGG orthologs, so not all of it need apply to this organism.

## Reaction sequence 1
(1) L-Aspartate => 4-Phospho-L-aspartate. ATP + L-Aspartate <=> ADP + 4-Phospho-L-aspartate (R00480, EC 2.7.2.4). Catalysed by aspartate kinase: AYR52_05465.
(2) 4-Phospho-L-aspartate => L-Aspartate 4-semialdehyde. L-Aspartate 4-semialdehyde + Orthophosphate + NADP+ <=> 4-Phospho-L-aspartate + NADPH + H+ (R02291, EC 1.2.1.11). Catalysed by aspartate-semialdehyde dehydrogenase: AYR52_10615.
(3) L-Aspartate 4-semialdehyde => (2S,4S)-4-Hydroxy-2,3,4,5-tetrahydrodipicolinate. L-Aspartate 4-semialdehyde + Pyruvate <=> (2S,4S)-4-Hydroxy-2,3,4,5-tetrahydrodipicolinate + H2O (R10147, EC 4.3.3.7). Catalysed by 4-hydroxy-tetrahydrodipicolinate synthase: AYR52_05180.
(4) (2S,4S)-4-Hydroxy-2,3,4,5-tetrahydrodipicolinate => 2,3,4,5-Tetrahydrodipicolinate. 2,3,4,5-Tetrahydrodipicolinate + NAD+ + H2O <=> (2S,4S)-4-Hydroxy-2,3,4,5-tetrahydrodipicolinate + NADH + H+ (R04198, EC 1.17.1.8). Catalysed by 4-hydroxy-tetrahydrodipicolinate reductase: AYR52_03920. Alternatively: 2,3,4,5-Tetrahydrodipicolinate + NADP+ + H2O <=> (2S,4S)-4-Hydroxy-2,3,4,5-tetrahydrodipicolinate + NADPH + H+ (R04199, EC 1.17.1.8). Catalysed by 4-hydroxy-tetrahydrodipicolinate reductase: AYR52_03920.
(5) 2,3,4,5-Tetrahydrodipicolinate => N-Acetyl-L-2-amino-6-oxopimelate. 2,3,4,5-Tetrahydrodipicolinate + Acetyl-CoA + H2O <=> N-Acetyl-L-2-amino-6-oxopimelate + CoA (R04364, EC 2.3.1.89). Catalysed by tetrahydrodipicolinate N-acetyltransferase: AYR52_02350.
(6) N-Acetyl-L-2-amino-6-oxopimelate => N6-Acetyl-LL-2,6-diaminoheptanedioate. N6-Acetyl-LL-2,6-diaminoheptanedioate + 2-Oxoglutarate <=> N-Acetyl-L-2-amino-6-oxopimelate + L-Glutamate (R04467, EC 2.6.1.-). Catalysed by aminotransferase: AYR52_01105, AYR52_09060.
(7) N6-Acetyl-LL-2,6-diaminoheptanedioate <=> LL-2,6-Diaminoheptanedioate. N6-Acetyl-LL-2,6-diaminoheptanedioate + H2O <=> Acetate + LL-2,6-Diaminoheptanedioate (R02733, EC 3.5.1.47). Catalysed by N-acetyldiaminopimelate deacetylase: AYR52_02355.
(8) LL-2,6-Diaminoheptanedioate <=> meso-2,6-Diaminoheptanedioate (R02735, EC 5.1.1.7). Catalysed by diaminopimelate epimerase: AYR52_05365.
(9) meso-2,6-Diaminoheptanedioate => L-Lysine. meso-2,6-Diaminoheptanedioate <=> L-Lysine + CO2 (R00451, EC 4.1.1.20). Catalysed by diaminopimelate decarboxylase: AYR52_03640.

## Reaction sequence 2 (genes listed for only part of it)
(1) L-Aspartate => 4-Phospho-L-aspartate. Reaction R00480 (AYR52_05465), as in step 1 of reaction sequence 1.
(2) 4-Phospho-L-aspartate => L-Aspartate 4-semialdehyde. Reaction R02291 (AYR52_10615), as in step 2 of reaction sequence 1.
(3) L-Aspartate 4-semialdehyde => (2S,4S)-4-Hydroxy-2,3,4,5-tetrahydrodipicolinate. Reaction R10147 (AYR52_05180), as in step 3 of reaction sequence 1.
(4) (2S,4S)-4-Hydroxy-2,3,4,5-tetrahydrodipicolinate => 2,3,4,5-Tetrahydrodipicolinate. Reaction R04198 (AYR52_03920), as in step 4 of reaction sequence 1. Alternatively: Reaction R04199 (AYR52_03920), as in step 4 of reaction sequence 1.
(5) 2,3,4,5-Tetrahydrodipicolinate => N-Succinyl-2-L-amino-6-oxoheptanedioate. Reaction R04365. No gene is listed for this step.
(6) N-Succinyl-2-L-amino-6-oxoheptanedioate <=> N-Succinyl-LL-2,6-diaminoheptanedioate. N-Succinyl-LL-2,6-diaminoheptanedioate + 2-Oxoglutarate <=> N-Succinyl-2-L-amino-6-oxoheptanedioate + L-Glutamate (R04475, EC 2.6.1.17). Catalysed by acetylornithine/N-succinyldiaminopimelate aminotransferase: argD (AYR52_08515).
(7) N-Succinyl-LL-2,6-diaminoheptanedioate => LL-2,6-Diaminoheptanedioate. N-Succinyl-LL-2,6-diaminoheptanedioate + H2O <=> Succinate + LL-2,6-Diaminoheptanedioate (R02734, EC 3.5.1.18). Catalysed by succinyl-diaminopimelate desuccinylase: AYR52_08670.
(8) LL-2,6-Diaminoheptanedioate <=> meso-2,6-Diaminoheptanedioate. Reaction R02735 (AYR52_05365), as in step 8 of reaction sequence 1.
(9) meso-2,6-Diaminoheptanedioate => L-Lysine. Reaction R00451 (AYR52_03640), as in step 9 of reaction sequence 1.

## Further reactions
  2-Oxoadipate <=> L-2-Aminoadipate. L-2-Aminoadipate + 2-Oxoglutarate <=> 2-Oxoadipate + L-Glutamate (R01939, EC 2.6.1.39). Catalysed by 2-aminoadipate transaminase: AYR52_11250.
  meso-2,6-Diaminoheptanedioate => UDP-N-acetylmuramoyl-L-alanyl-gamma-D-glutamyl-meso-2,6-diaminopimelate. ATP + UDP-N-acetylmuramoyl-L-alanyl-D-glutamate + meso-2,6-Diaminoheptanedioate <=> ADP + Orthophosphate + UDP-N-acetylmuramoyl-L-alanyl-gamma-D-glutamyl-meso-2,6-diaminopimelate (R02788, EC 6.3.2.13). Catalysed by UDP-N-acetylmuramoyl-L-alanyl-D-glutamate--2,6-diaminopimelate ligase: AYR52_00455.
  UDP-N-acetylmuramoyl-L-alanyl-gamma-D-glutamyl-meso-2,6-diaminopimelate => UDP-N-acetylmuramoyl-L-alanyl-D-glutamyl-6-carboxy-L-lysyl-D-alanyl-D-alanine. ATP + UDP-N-acetylmuramoyl-L-alanyl-gamma-D-glutamyl-meso-2,6-diaminopimelate + D-Alanyl-D-alanine <=> ADP + Orthophosphate + UDP-N-acetylmuramoyl-L-alanyl-D-glutamyl-6-carboxy-L-lysyl-D-alanyl-D-alanine (R04617, EC 6.3.2.10). Catalysed by UDP-N-acetylmuramoyl-tripeptide--D-alanyl-D-alanine ligase: AYR52_08270.
  L-Homoserine <=> L-Aspartate 4-semialdehyde. L-Homoserine + NAD+ <=> L-Aspartate 4-semialdehyde + NADH + H+ (R01773, EC 1.1.1.3). Catalysed by homoserine dehydrogenase: AYR52_01375.
  L-Homoserine <=> L-Aspartate 4-semialdehyde. L-Homoserine + NADP+ <=> L-Aspartate 4-semialdehyde + NADPH + H+ (R01775, EC 1.1.1.3). Catalysed by homoserine dehydrogenase: AYR52_01375.

This pathway is Lysine biosynthesis - Loigolactobacillus backii.
KEGG pathway lbt00300
Class: Metabolism > Amino acid metabolism

## Modules complete in this genome
  Lysine biosynthesis, acetyl-DAP pathway, aspartate => lysine (M00525)
